A KEGG organism pathway
Organism: Mycolicibacterium hassiacum (Prokaryotes > Bacteria > Actinomycetota > Mycolicibacterium)
Genes are placed on KEGG's reference pathway by orthology. The organism may not use every step.

Reaction sequence 1
1. Phosphatidate => CDP-diacylglycerol. CTP + Phosphatidate <=> Diphosphate + CDP-diacylglycerol (R01799, EC 2.7.7.41). Catalysed by phosphatidate cytidylyltransferase: cdsA (MHAS_02532).
2. CDP-diacylglycerol => Phosphatidylserine. CDP-diacylglycerol + L-Serine <=> CMP + Phosphatidylserine (R01800, EC 2.7.8.8). Catalysed by CDP-diacylglycerol---serine O-phosphatidyltransferase: MHAS_04778.
3. Phosphatidylserine => Phosphatidylethanolamine. Phosphatidylserine <=> Phosphatidylethanolamine + CO2 (R02055, EC 4.1.1.65). Catalysed by phosphatidylserine decarboxylase: psd (MHAS_04779).

Further reactions
* 1,2-Diacyl-sn-glycerol => Phosphatidate. ATP + 1,2-Diacyl-sn-glycerol <=> ADP + Phosphatidate (R02240, EC 2.7.1.107). Catalysed by diacylglycerol kinase (ATP): dagK (MHAS_01443).
* sn-Glycero-3-phosphocholine => sn-Glycerol 3-phosphate + Choline. sn-Glycero-3-phosphocholine + H2O <=> Choline + sn-Glycerol 3-phosphate (R01030, EC 3.1.4.46). Catalysed by glycerophosphoryl diester phosphodiesterase: glpQ1 (MHAS_04470).
* sn-Glycerol 3-phosphate <=> Glycerone phosphate. sn-Glycerol 3-phosphate + NAD+ <=> Glycerone phosphate + NADH + H+ (R00842, EC 1.1.1.94). Catalysed by glycerol-3-phosphate dehydrogenase (NAD(P)+): gpsA (MHAS_00956), gpsA2 (MHAS_04960).
* 1-Acyl-sn-glycerol 3-phosphate => Phosphatidate. Phosphatidate + CoA <=> 1-Acyl-sn-glycerol 3-phosphate + Acyl-CoA (R02241, EC 2.3.1.51). Catalysed by 1-acyl-sn-glycerol-3-phosphate acyltransferase: plsC_1 (MHAS_01526).
* sn-Glycerol 3-phosphate <=> Glycerone phosphate. sn-Glycerol 3-phosphate + NADP+ <=> Glycerone phosphate + NADPH + H+ (R00844, EC 1.1.1.94). Catalysed by glycerol-3-phosphate dehydrogenase (NAD(P)+): gpsA, gpsA2.
* sn-Glycerol 3-phosphate <=> Glycerone phosphate. sn-Glycerol 3-phosphate + FAD <=> Glycerone phosphate + FADH2 (R00848, EC 1.1.5.3). Catalysed by glycerol-3-phosphate dehydrogenase: glpD2 (MHAS_00452), glpD1 (MHAS_01446).
* sn-Glycerol 3-phosphate => 1-Acyl-sn-glycerol 3-phosphate. sn-Glycerol 3-phosphate + Acyl-CoA <=> 1-Acyl-sn-glycerol 3-phosphate + CoA (R00851, EC 2.3.1.15). Catalysed by glycerol-3-phosphate O-acyltransferase: plsB (MHAS_01122).
* sn-Glycero-3-phosphoethanolamine => Ethanolamine + sn-Glycerol 3-phosphate. sn-Glycero-3-phosphoethanolamine + H2O <=> Ethanolamine + sn-Glycerol 3-phosphate (R01470, EC 3.1.4.46). Catalysed by glycerophosphoryl diester phosphodiesterase: glpQ1.
* CDP-diacylglycerol => Phosphatidylglycerophosphate. CDP-diacylglycerol + sn-Glycerol 3-phosphate <=> CMP + Phosphatidylglycerophosphate (R01801, EC 2.7.8.5). Catalysed by CDP-diacylglycerol---glycerol-3-phosphate 3-phosphatidyltransferase: pgsA2 (MHAS_02384).
* CDP-diacylglycerol + Phosphatidylglycerol => Cardiolipin. Phosphatidylglycerol + CDP-diacylglycerol <=> Cardiolipin + CMP (R02030, EC 2.7.8.41). Catalysed by cardiolipin synthase (CMP-forming): pgsA1 (MHAS_01799).

The pathway described above: Glycerophospholipid metabolism - Mycolicibacterium hassiacum
KEGG pathway mhas00564
Class: Metabolism > Lipid metabolism

Modules complete in this genome
* Phosphatidylethanolamine (PE) biosynthesis, PA => PS => PE (M00093)
